# alpha-Linolenic acid metabolism - Oppia nitens
KEGG pathway ont00592
Organism: Oppia nitens (Eukaryotes > Animals > other Arthropods > Chelicerates)
Projected from a reference pathway through KEGG orthologs, so not all of it need apply to this organism.
Only part of this genome's gene assignments is listed here.
Class: Metabolism > Lipid metabolism

[Reactions]
  OPC8-CoA => trans-2-Enoyl-OPC8-CoA. OPC8-CoA + FAD <=> trans-2-Enoyl-OPC8-CoA + FADH2 (R07888, EC 1.3.3.6). Catalysed by acyl-CoA oxidase: 128962872.
  OPC6-CoA => trans-2-Enoyl-OPC6-CoA. OPC6-CoA + FAD <=> trans-2-Enoyl-OPC6-CoA + FADH2 (R07892, EC 1.3.3.6). Catalysed by acyl-CoA oxidase: 128962872.
  OPC4-CoA => trans-2-Enoyl-OPC4-CoA. OPC4-CoA + FAD <=> trans-2-Enoyl-OPC4-CoA + FADH2 (R07896, EC 1.3.3.6). Catalysed by acyl-CoA oxidase: 128962872.
